Organism: Danio rerio

Inferred computationally, by protein orthology, from the curated human pathway; names of forms and residue numbers follow that pathway's proteins.

Steps in order:

Reaction 1: RHOBTB3 binds ATP
Inputs: rhobtb3 [trans-Golgi network membrane] + ATP [cytosol]
Outputs: RHOBTB3:ATP [trans-Golgi network membrane]
Where:
  RHOBTB3:ATP = complex of rhobtb3, ATP
PMID: 19490898
Followed by: step 3, step 2

Reaction 2: RHOBTB3 hydrolyzes ATP
Inputs: RHOBTB3:ATP [trans-Golgi network membrane] + H2O [cytosol]
Outputs: Pi [cytosol] + RHOBTB3:ADP [trans-Golgi network membrane]
Catalysed by: RHOBTB3:ATP [trans-Golgi network membrane], ATP hydrolysis activity (active unit: rhobtb3) (EC 3.6.1.3)
Where:
  RHOBTB3:ADP = complex of rhobtb3, ADP
PMID: 19490898

Reaction 3: RHOBTB3 binds interacting proteins at trans-Golgi network
Inputs: RHOBTB3 interacting proteins [cytosol] + RHOBTB3:ATP [trans-Golgi network membrane]
Outputs: RHOBTB3:ATP:RHOBTB3 interacting proteins [trans-Golgi network membrane]
Where:
  RHOBTB3 interacting proteins = any of cul3b, RAB9A, RAB9B, CCNE1, LRRC41, PLIN3, htr7a, VHL
  RHOBTB3:ATP:RHOBTB3 interacting proteins = complex of RHOBTB3 interacting proteins, RHOBTB3:ATP
PMID: 22245496, 22709582, 26215701, 24145166, 19019082, 19490898

Genes (9): ccne1, cul3b, htr7a, lrrc41, plin3, rab9a, rab9b, rhobtb3, vhl

These steps make up the pathway: RHOBTB3 ATPase cycle
Reactome R-DRE-9706019

Parent pathway: Signaling by Rho GTPases, Miro GTPases and RHOBTB3

PMID: 17035353, 18298893, 27314390, 19490898